One subsystem of 2153354.10 (emmamglass/ProbioticsAndWomensHealth), a genome-scale metabolic model of Klebsiella huaxiensis: 8 reactions and 13 genes.
The model file names no subsystems; reactions are grouped by the subsystem or pathway that their identifiers have in BiGG, VMH, KEGG or MetaCyc, so a group may be only a fragment of its pathway.
The model names genes by KEGG entries, such as klw:DA718_08135. These are probably homologs, not this organism's own genes.

reaction | equation | compartment | EC | gene rule | PMID
Perillyl-alcohol:NAD+ oxidoreductase | Perillyl alcohol + NAD <=> Perillaldehyde + NADH + H+ | cytosol | 1.1.1.144 | ag:AAC25032 | -
trans-2-Methyl-5-isopropylhexa-2,5-dienoyl-CoA hydro-lyase | trans-2-Methyl-5-isopropylhexa-2,5-dienoyl-CoA + H2O <=> 3-Hydroxy-2,6-dimethyl-5-methylene-heptanoyl-CoA | cytosol | 4.2.1.17 | klw:DA718_08135 or klw:DA718_27995 or kpr:KPR_0289 or klw:DA718_15550 | -
cis-2-Methyl-5-isopropylhexa-2,5-dienoyl-CoA hydro-lyase | cis-2-Methyl-5-isopropylhexa-2,5-dienoyl-CoA + H2O <=> 3-Hydroxy-2,6-dimethyl-5-methylene-heptanoyl-CoA | cytosol | 4.2.1.17 | klw:DA718_08135 or klw:DA718_27995 or kpr:KPR_0289 or klw:DA718_15550 | -
limonene,NADPH:oxygen oxidoreductase | (+)-Limonene + NADPH + O2 + H+ => Limonene oxide + H2O + NADP | cytosol | 1.14.13.107 | msa:Mycsm_05927 or rha:RHA1_ro11046 or cmb:CSW64_14700 or gta:BCM27_13075 | -
(S)-limonene,NADH:oxygen oxidoreductase | NADH + O2 + H+ + Limonene => (4S)-Limonene-1,2-epoxide + H2O + NAD | cytosol | 1.14.13.107 | msa:Mycsm_05927 or rha:RHA1_ro11046 or cmb:CSW64_14700 or gta:BCM27_13075 | -
Limonene 1,2-Monooxygenase | NADH + O2 + H+ + (+)-Limonene => H2O + NAD + Limonene oxide | cytosol | 1.14.13.107 | msa:Mycsm_05927 or rha:RHA1_ro11046 or cmb:CSW64_14700 or gta:BCM27_13075 | -
(S)-limonene,NADPH:oxygen oxidoreductase | NADPH + O2 + H+ + Limonene => H2O + NADP + (4S)-Limonene-1,2-epoxide | cytosol | 1.14.13.107 | msa:Mycsm_05927 or rha:RHA1_ro11046 or cmb:CSW64_14700 or gta:BCM27_13075 | -
4-isopropenyl-7-methyloxepan-2-one lactonohydrolase | (4S,7R)-4-Isopropenyl-7-methyl-2-oxo-oxepanone + H2O => (3S)-6-Hydroxy-3-isopropenyl-heptanoate + H+ | cytosol | 3.1.1.83 | kphy:AOZ06_24390 or lmoi:VV02_08280 or lmoi:VV02_16325 or palg:HFP57_06675 | -

Genes: ag:AAC25032, klw:DA718_08135, klw:DA718_27995, kpr:KPR_0289, klw:DA718_15550, msa:Mycsm_05927, rha:RHA1_ro11046, cmb:CSW64_14700, gta:BCM27_13075, kphy:AOZ06_24390, lmoi:VV02_08280, lmoi:VV02_16325, palg:HFP57_06675

Subsystem: Limonene and pinene degradation